Ascorbate and aldarate metabolism - Myroides profundi
KEGG pathway mpw00053
Organism: Myroides profundi (Prokaryotes > Bacteria > Bacteroidota > Myroides)
Genes are placed on KEGG's reference pathway by orthology. The organism may not use every step.
Class: Metabolism > Carbohydrate metabolism

Reactions
- UDP-glucose => UDP-glucuronate. UDP-glucose + H2O + 2 NAD+ <=> UDP-glucuronate + 2 NADH + 2 H+ (R00286, EC 1.1.1.22). Catalysed by UDPglucose 6-dehydrogenase: MPR_2210.
- L-Gulonate <=> L-Gulono-1,4-lactone. L-Gulono-1,4-lactone + H2O <=> L-Gulonate (R02933, EC 3.1.1.17). Catalysed by gluconolactonase: MPR_2731.
- D-Glucuronolactone <=> D-Glucarate. D-Glucuronolactone + NAD+ + 2 H2O <=> D-Glucarate + NADH + H+ (R02957, EC 1.2.1.3). Catalysed by aldehyde dehydrogenase (NAD+): MPR_1482.
- 2,5-Dioxopentanoate <=> 2-Oxoglutarate. 2,5-Dioxopentanoate + NADP+ + H2O <=> 2-Oxoglutarate + NADPH + H+ (R00264, EC 1.2.1.3). Catalysed by aldehyde dehydrogenase (NAD+): MPR_1482.
